A KEGG organism pathway
Organism: Halolamina sp. CBA1230 (Prokaryotes > Archaea > Methanobacteriota > Halolamina)
The steps and any description are KEGG's general ones. This genome's genes are matched to them by orthology.

## Reaction sequence 1 (genes listed for only part of it)
(1) Acetyl-CoA => Pyruvate. 2 Reduced ferredoxin + Acetyl-CoA + CO2 + 2 H+ <=> 2 Oxidized ferredoxin + Pyruvate + CoA (R01196, EC 1.2.7.1, 1.2.7.11). Catalysed by pyruvate ferredoxin oxidoreductase alpha subunit: B4589_001355; pyruvate ferredoxin oxidoreductase beta subunit: B4589_001360; 2-oxoglutarate/2-oxoacid ferredoxin oxidoreductase subunit alpha: B4589_000250; 2-oxoglutarate/2-oxoacid ferredoxin oxidoreductase subunit beta: B4589_000255.
(2) Pyruvate => Phosphoenolpyruvate. ATP + Pyruvate + H2O <=> AMP + Phosphoenolpyruvate + Orthophosphate (R00199, EC 2.7.9.2). Catalysed by pyruvate, water dikinase: ppsA (B4589_013355).
(3) Phosphoenolpyruvate => Oxaloacetate. Reaction R00345. No gene is listed for this step.
(4) Oxaloacetate => (S)-Malate. (S)-Malate + NAD+ <=> Oxaloacetate + NADH + H+ (R00342, EC 1.1.1.37). Catalysed by malate dehydrogenase: B4589_007135.
(5) (S)-Malate <=> Fumarate. (S)-Malate <=> Fumarate + H2O (R01082, EC 4.2.1.2). Catalysed by fumarate hydratase, class II: B4589_014710.
(6) Fumarate <=> Succinate. Quinone + Succinate <=> Hydroquinone + Fumarate (R02164, EC 1.3.5.1). Catalysed by succinate dehydrogenase flavoprotein subunit: B4589_006780; succinate dehydrogenase iron-sulfur subunit: B4589_006785; succinate dehydrogenase cytochrome b subunit: sdhC (B4589_006795); succinate dehydrogenase membrane anchor subunit: B4589_006790.
(7) Succinate => Succinyl-CoA. ATP + Succinate + CoA <=> ADP + Orthophosphate + Succinyl-CoA (R00405, EC 6.2.1.5). Catalysed by succinyl-CoA synthetase alpha subunit: sucD (B4589_011700); succinyl-CoA synthetase beta subunit: sucC (B4589_011705).
(8) Succinyl-CoA => 2-Oxoglutarate. 2 Reduced ferredoxin + Succinyl-CoA + CO2 + 2 H+ <=> 2 Oxidized ferredoxin + 2-Oxoglutarate + CoA (R01197, EC 1.2.7.11, 1.2.7.3). Catalysed by 2-oxoglutarate/2-oxoacid ferredoxin oxidoreductase subunit alpha: B4589_000250; 2-oxoglutarate/2-oxoacid ferredoxin oxidoreductase subunit beta: B4589_000255.
(9) 2-Oxoglutarate => Isocitrate. Isocitrate + NADP+ <=> 2-Oxoglutarate + CO2 + NADPH + H+ (R00267, EC 1.1.1.42). Catalysed by isocitrate dehydrogenase: icd (B4589_010170).
(10) Isocitrate => cis-Aconitate. Isocitrate <=> cis-Aconitate + H2O (R01900, EC 4.2.1.3). Catalysed by aconitate hydratase: B4589_013285, B4589_006605.
(11) cis-Aconitate => Citrate. Citrate <=> cis-Aconitate + H2O (R01325, EC 4.2.1.3). Catalysed by aconitate hydratase: B4589_013285, B4589_006605.
(12) Citrate => (3S)-Citryl-CoA. Reaction R01322. No gene is listed for this step.
(13) (3S)-Citryl-CoA => Oxaloacetate + Acetyl-CoA. Reaction R00354. No gene is listed for this step.

## Further reactions
  (S)-Methylmalonyl-CoA => (R)-Methylmalonyl-CoA. (R)-Methylmalonyl-CoA <=> (S)-Methylmalonyl-CoA (R02765, EC 5.1.99.1). Catalysed by methylmalonyl-CoA/ethylmalonyl-CoA epimerase: mce (B4589_001975).
  (R)-Methylmalonyl-CoA <=> Succinyl-CoA (R00833, EC 5.4.99.2). Catalysed by methylmalonyl-CoA mutase, N-terminal domain: B4589_000285, B4589_001990; methylmalonyl-CoA mutase, C-terminal domain: B4589_000135.
  Crotonoyl-CoA => (S)-3-Hydroxybutanoyl-CoA. (S)-3-Hydroxybutanoyl-CoA <=> Crotonoyl-CoA + H2O (R03026, EC 4.2.1.17). Catalysed by enoyl-CoA hydratase / 3-hydroxyacyl-CoA dehydrogenase: B4589_006520.
  (S)-3-Hydroxybutanoyl-CoA => Acetoacetyl-CoA. (S)-3-Hydroxybutanoyl-CoA + NAD+ <=> Acetoacetyl-CoA + NADH + H+ (R01975, EC 1.1.1.35). Catalysed by enoyl-CoA hydratase / 3-hydroxyacyl-CoA dehydrogenase: B4589_006520.
  Acetoacetyl-CoA => Acetyl-CoA. 2 Acetyl-CoA <=> CoA + Acetoacetyl-CoA (R00238, EC 2.3.1.9). Catalysed by acetyl-CoA C-acetyltransferase: B4589_015230, B4589_001175, B4589_001855.
  10-Formyltetrahydrofolate => 5,10-Methenyltetrahydrofolate. 5,10-Methenyltetrahydrofolate + H2O <=> 10-Formyltetrahydrofolate + H+ (R01655, EC 3.5.4.9). Catalysed by methylenetetrahydrofolate dehydrogenase (NADP+) / methenyltetrahydrofolate cyclohydrolase: B4589_006265.
  5,10-Methenyltetrahydrofolate => 5,10-Methylenetetrahydrofolate. 5,10-Methylenetetrahydrofolate + NADP+ <=> 5,10-Methenyltetrahydrofolate + NADPH (R01220, EC 1.5.1.5). Catalysed by methylenetetrahydrofolate dehydrogenase (NADP+) / methenyltetrahydrofolate cyclohydrolase: B4589_006265.
  Acetate => Acetyl-CoA. ATP + Acetate + CoA <=> AMP + Diphosphate + Acetyl-CoA (R00235, EC 6.2.1.1). Catalysed by acetyl-CoA synthetase: B4589_015515, B4589_015925, acs (B4589_000290), B4589_002930, B4589_005765, acs (B4589_005775).

## Compounds on the reference map, across all species
CO2; Pyruvate; Acetyl-CoA; 2-Oxoglutarate; Acetate; Oxaloacetate; Succinate; Glyoxylate; Formate; Phosphoenolpyruvate; Malonyl-CoA; Succinyl-CoA; Propanoyl-CoA; Tetrahydrofolate; Fumarate; 5,10-Methylenetetrahydrofolate; (S)-Malate; Citrate; 3-Oxopropanoate; Acetyl phosphate; Succinate semialdehyde; 10-Formyltetrahydrofolate; CO; HCO3-; Isocitrate; Acetoacetyl-CoA; cis-Aconitate; 5-Methyltetrahydrofolate; 5,10-Methenyltetrahydrofolate; (3S)-Citryl-CoA; (S)-Methylmalonyl-CoA; Crotonoyl-CoA; Propenoyl-CoA; 4-Hydroxybutanoic acid; (3S)-Citramalyl-CoA; 3-Hydroxypropanoate; (S)-3-Hydroxybutanoyl-CoA; (R)-Methylmalonyl-CoA; L-Malyl-CoA; 3-Hydroxypropionyl-CoA; L-erythro-3-Methylmalyl-CoA; 2-Methylfumaryl-CoA; 4-Hydroxybutyryl-CoA; 3-Methylfumaryl-CoA

Name of this pathway: Carbon fixation pathways in prokaryotes - Halolamina sp. CBA1230
KEGG pathway haln00720
Class: Metabolism > Energy metabolism

Carbon fixation is an important pathway for autotrophs living in various environments. Plants and cyanobacteria fix CO2 as organic compounds using solar energy mainly by the reductive pentose phosphate cycle (also called Calvin cycle, Calvin-Benson cycle, or Calvin-Benson-Bassham cycle). There are, at least, five additional carbon fixation pathways known to exist in autotrophic bacteria and archaea, which differ in reducing compounds, energy source, and oxygen sensitivity of enzymes. (i) The reductive citric acid cycle (Arnon-Buchanan cycle) is found in microaerophiles and anaerobes, such as green sulfur bacteria. In one complete turn of this cycle, four molecules of CO2 are fixed by the enzymes that are sensitive to oxygen, resulting in the production of one molecule of oxaloacetate, which is itself an intermediate of the cycle. (ii) The reductive acetyl-CoA pathway (Wood-Ljungdahl pathway) is found in strictly anaerobic bacteria and archaea (Proteobacteria, Planctomycetes, Spirochaetes, and Euryarchaeota), some of which are methane-forming. A bifunctional enzyme, carbon monoxide dehydrogenase/acetyl-CoA synthase, catalyzes the reactions from CO2 to CO and from CO2 to a methyl group, and then to generate acetyl-CoA. (iii) The 3-hydroxypropionate bicycle is found in some green non-sulphur bacteria of the family Chloroflexaceae. In one complete turn of this bicycle, three molecules of bicarbonate are converted into one molecule of pyruvate. In addition, this bicycle provides the secondary benefit of useful intermediates for biosynthesis: acetyl-CoA, glyoxylate, and succinyl-CoA. (iv) The hydroxypropionate-hydroxybutyrate cycle is found in aerobic Crenarchaeota, Acidianus, Metallosphaera, and Sulfolobales. Some of the intermediates and the carboxylation reactions are the same as in the 3-hydroxypropionate bicycle. One complete turn of this cycle generates two molecules of acetyl-CoA, one of which is reutilized in the the cycle and the other is removed for cell material biosynthesis. (v) The dicarboxylate-hydroxybutyrate cycle was named after its intermediates: succinate (a kind of dicarboxylate) and hydroxybutyrate. This cycle has been found only in Ignicoccus hospitals, a strictly anaerobic hyperthermophilic archaea. Recent genome study suggests that this cycle may exist in Desulfurococcales (to which Ignicoccus belongs) and Thermoproteales (a taxon close to the origin of archaea). The first half of the cycle, from acetyl-CoA to succinate-CoA, corresponds to the reductive citric acid cycle and the latter half of the cycle, from succinate-CoA to two molecules of acetyl-CoA, corresponds to the hydroxypropionate-hydroxybutyrate cycle.
